Organism: Lonicera japonica
Source: MapMan bin assignment (PLAZA 5.0)

Genes assigned to this bin (1):
- Lj5A49T39

MapMan bin: Protein homeostasis > ubiquitin-proteasome system > ubiquitin-fold protein deconjugation > ubiquitin deconjugation > UBP deubiquitinase activities > deubiquitinase (UBP6-7)
Identifier: 19.2.3.1.1.4
Parent bin: Protein homeostasis > ubiquitin-proteasome system > ubiquitin-fold protein deconjugation > ubiquitin deconjugation > UBP deubiquitinase activities
